Protein families (COGs) of one pathway or functional system:

- PsbA (COG5716): Photosystem II reaction center D1, PsbA. Category: Energy production and conversion. Found in 71 of 2296 genomes (most in Cyanobacteriota 71). PDB 1S5L_A
- PsbB (COG5717): Photosystem II reaction center chlorophyll a-binding protein CP47, PsbB. Category: Energy production and conversion. Found in 70 of 2296 genomes (most in Cyanobacteriota 70). PMID:20558739;25043005. PDB 1S5L_B
- PsbC (COG5718): Photosystem II reaction center chlorophyll a-binding protein CP43, PsbC. Category: Energy production and conversion. Found in 71 of 2296 genomes (most in Cyanobacteriota 71). PMID:20558739;25043005. PDB 1S5L_C
- PsbD (COG5719): Photosystem II reaction center D2, PsbD. Category: Energy production and conversion. Found in 74 of 2296 genomes (most in Alphaproteobacteria 54, Gammaproteobacteria 11, Betaproteobacteria 5, Chloroflexota 3). PMID:20558739;25043005. PDB 1S5L_D
- PsbE (COG5720): Photosystem II cytochrome b559 alpha subunit, PsbE. Category: Energy production and conversion. Found in 70 of 2296 genomes (most in Cyanobacteriota 70). PMID:17935689;16049768;16172937;20558739;25043005. PDB 1S5L_E
- PsbF (COG5721): Photosystem II cytochrome b559 beta chain, PsbF. Category: Energy production and conversion. Found in 68 of 2296 genomes (most in Cyanobacteriota 68). PMID:17935689;16049768;16172937;20558739;25043005. PDB 1S5L_F
- PsbH (COG5722): Photosystem II reaction center 10 kDa phosphoprotein, PsbH. Category: Energy production and conversion. Found in 70 of 2296 genomes (most in Cyanobacteriota 70). PMID:17935689;16699922;20558739;25043005. PDB 1S5L_H
- PsbI (COG5723): Photosystem II reaction center protein I, PsbI, oxygen-evolving center. Category: Energy production and conversion. Found in 68 of 2296 genomes (most in Cyanobacteriota 68). PMID:17935689;21195048;20558739;25043005. PDB 1S5L_I
- PsbJ (COG5724): Photosystem II reaction center protein J, PsbJ. Category: Energy production and conversion. Found in 67 of 2296 genomes (most in Cyanobacteriota 66, Alphaproteobacteria 1). PMID:22387395;20558739;25043005. PDB 1S5L_J
- PsbK (COG5725): Photosystem II reaction center protein K, PsbK. Category: Energy production and conversion. Found in 58 of 2296 genomes (most in Cyanobacteriota 58). PMID:17935689;17967798;20194360;20558739;25043005. PDB 1S5L_K
- PsbL (COG5726): Photosystem II reaction center protein L, PsbL. Category: Energy production and conversion. Found in 61 of 2296 genomes (most in Cyanobacteriota 61). PMID:17935689;17967798;20558739;25043005. PDB 1S5L_L
- PsbM (COG5727): Photosystem II reaction center protein M, PsbM. Category: Energy production and conversion. Found in 66 of 2296 genomes (most in Cyanobacteriota 66). PMID:17935689;17967798;21195048;20558739;25043005. PDB 1S5L_M
- PsbN (COG5728): Photosystem II reaction center protein N, PsbN. Category: Energy production and conversion. Found in 70 of 2296 genomes (most in Cyanobacteriota 70). PDB 1S5L_N
- PsbO (COG5729): Photosystem II reaction center Mn-stabilizing protein, PsbO. Category: Energy production and conversion. Found in 70 of 2296 genomes (most in Cyanobacteriota 70). PMID:20558739;25043005. PDB 1S5L_O
- PsbP (COG5730): Photosystem II reaction center protein P, PsbP. Category: Energy production and conversion. Found in 93 of 2296 genomes (most in Cyanobacteriota 68, Actinomycetota 13, Clostridia 3, Euryarchaeota 3). PMID:20698571. PDB 2XB3
- PsbT (COG5731): Photosystem II reaction center protein T, PsbT/Ycf8. Category: Energy production and conversion. Found in 66 of 2296 genomes (most in Cyanobacteriota 66). PMID:17935689;17967798;20558739;25043005. PDB 1S5L_T
- PsbW (COG5732): Photosystem II reaction center protein W, PsbW/Psb28/Ycf79. Category: Energy production and conversion. Found in 71 of 2296 genomes (most in Cyanobacteriota 71). PDB 3ZPN
- PsbX (COG5733): Photosystem II reaction center protein X, PsbX. Category: Energy production and conversion. Found in 69 of 2296 genomes (most in Cyanobacteriota 69). PMID:11230572;17935689;17967798;20558739;25043005. PDB 1S5L_X
- PsbY (COG5734): Photosystem II reaction center protein Y, PsbY. Category: Energy production and conversion. Found in 66 of 2296 genomes (most in Cyanobacteriota 66). PMID:17935689;20558739. PDB 4PJ0
- PsbZ (COG5735): Photosystem II reaction center protein Z, PsbZ/Ycf9. Category: Energy production and conversion. Found in 68 of 2296 genomes (most in Cyanobacteriota 68). PMID:17967798. PDB 1S5L_Z
- Psb27 (COG5736): Photosystem II reaction center 11 kD protein, Psb27. Category: Energy production and conversion. Found in 70 of 2296 genomes (most in Cyanobacteriota 69, Chloroflexota 1). PMID:17114356;17432833;22193820. PDB 2Y6X
- PsbU (COG5737): Photosystem II 12 kDa extrinsic protein PsbU. Category: Energy production and conversion. Found in 71 of 2296 genomes (most in Cyanobacteriota 69, Chloroflexota 1, Bacilli 1). PMID:17935689;20558739;25043005. PDB 1S5L_U
- PsbV (COG5738): Photosystem II cytochrome c550, PsbV. Category: Energy production and conversion. Found in 105 of 2296 genomes (most in Cyanobacteriota 70, Bacteroidota 11, Betaproteobacteria 5, Alphaproteobacteria 4). PMID:11427679;12881497. PDB 4LJI
- PsbQ (COG5739): Photosystem II oxygen-evolving enhancer PsbQ/CyanoQ. Category: Energy production and conversion. Found in 64 of 2296 genomes (most in Cyanobacteriota 62, Gammaproteobacteria 1, Betaproteobacteria 1). PMID:24838684. PDB 3ZSU
- THF1 (COG5740): Photosystem II biogenesis protein Psb29 (thylakoid formation protein THF1). Category: Energy production and conversion. Found in 74 of 2296 genomes (most in Cyanobacteriota 74). PMID:28808107. PDB 5MJO
- Ycf12 (COG5741): Photosystem II subunit Psb30 (=Ycf12). Category: Energy production and conversion. Found in 64 of 2296 genomes (most in Cyanobacteriota 64). PMID:17935689. PDB 5H2F

These groups make up the pathway or system: Photosystem II.
